# Photosynthesis > photophosphorylation > chlororespiration > NADH dehydrogenase-like (NDH) complex > assembly and stabilization > protein factor CRR3

Organism: Arabidopsis thaliana
Source: MapMan bin assignment (Mercator4 X4, Ensembl Plants 39)

Genes assigned to this bin (1):
- CRR3 (chlororespiratory reduction 3)

Identifier: 1.1.8.1.6.4
Parent bin: Photosynthesis > photophosphorylation > chlororespiration > NADH dehydrogenase-like (NDH) complex > assembly and stabilization
